Organism: Amborella trichopoda
Source: MapMan bin assignment (PLAZA 5.0)

Genes assigned to this bin (1):
- ATR0165G021

MapMan bin: Carbohydrate metabolism > nucleotide sugar biosynthesis > UDP-N-acetylglucosamine biosynthesis > salvage biosynthesis > N-acetylglucosamine kinase
Identifier: 3.13.9.2.1
Parent bin: Carbohydrate metabolism > nucleotide sugar biosynthesis > UDP-N-acetylglucosamine biosynthesis > salvage biosynthesis
